Pyrimidine degradation in Hyphomonas neptunium ATCC 15444

Genome GCF_000013025.1 (Alphaproteobacteria); 6 of 7 orthologous groups present.

- SsuD, Pyrimidine monooxygenase RutA (COG2141; EC 1.14.99.46): HNE_RS05895 (WP_011646207.1, 1516 aa), HNE_RS06215 (WP_035590533.1, 357 aa), HNE_RS06860 (WP_011646399.1, 334 aa)
  (1) uracil + FMNH2 + NADH + O2 = (Z)-3-ureidoacrylate + FMN + NAD(+) + H2O + H(+). (2) thymine + FMNH2 + NADH + O2 = (Z)-2-methylureidoacrylate + FMN + NAD(+) + H2O + H(+)
- PncA, Ureidoacrylate amidohydrolase (COG1335; EC 3.5.1.110): HNE_RS05535 (WP_198022833.1, 232 aa), HNE_RS06240 (WP_198022827.1, 214 aa)
  (1) (Z)-3-ureidoacrylate + H2O + H(+) = (Z)-3-aminoacrylate + NH4(+) + CO2. (2) (Z)-2-methylureidoacrylate + H2O + H(+) = (Z)-2-methylaminoacrylate + NH4(+) + CO2
- RidA, Enamine deaminase RidA (COG0251; EC 3.5.99.10): HNE_RS02325 (WP_011645495.1, 145 aa), HNE_RS11310 (WP_011647280.1, 153 aa), HNE_RS11735 (WP_011647368.1, 131 aa), HNE_RS12785 (WP_148205892.1, 831 aa)
  (1) 2-iminobutanoate + H2O = 2-oxobutanoate + NH4(+). (2) 2-iminopropanoate + H2O = pyruvate + NH4(+)
- NfnB, Malonic semialdehyde reductase (COG0778; EC 1.1.1.298): HNE_RS02610 (WP_011645553.1, 199 aa), HNE_RS09165 (WP_011646855.1, 212 aa), HNE_RS10110 (WP_011647040.1, 223 aa), HNE_RS15500 (WP_011648104.1, 225 aa)
  3-hydroxypropanoate + NADP(+) = 3-oxopropanoate + NADPH + H(+)
- YdfG, 3-hydroxy acid dehydrogenase (COG4221; 1.1.1.298;EC 1.1.1.381): HNE_RS00090 (WP_011645052.1, 241 aa), HNE_RS02210 (WP_011645472.1, 322 aa), HNE_RS03430 (WP_011645717.1, 269 aa), HNE_RS04485 (WP_011645928.1, 282 aa), HNE_RS11630 (WP_011647346.1, 252 aa), HNE_RS17980 (WP_049755098.1, 447 aa)
  3-hydroxypropanoate + NADP(+) = 3-oxopropanoate + NADPH + H(+); L-allo-threonine + NADP(+) = aminoacetone + CO2 + NADPH
- RutF, NADH-flavin reductase (COG1853; EC 1.5.1.42): HNE_RS06230 (WP_035590530.1, 170 aa), HNE_RS18375 (WP_233351885.1, 337 aa)
  FMNH2 + NAD(+) = FMN + NADH + 2 H(+)
Not found in this genome: UraA (COG2233)
